L-leucine biosynthesis in Jiangella rhizosphaerae

Class: Amino-acid biosynthesis. Proteins placed by automatic annotation (unreviewed entries).

Sub-pathway: L-leucine from 3-methyl-2-oxobutanoate
Step 1 of 4: 2-isopropylmalate synthase (EC 2.3.3.13). Genes: leuA (DY240_03655, A0A418KWL6)
  3-methyl-2-oxobutanoate + acetyl-CoA + H2O = (2S)-2-isopropylmalate + CoA + H(+) [RHEA:21524]
Step 2 of 4: 3-isopropylmalate dehydratase (EC 4.2.1.33). Genes: leuC (DY240_23925, A0A418KJQ0), leuD (DY240_23920, A0A418KK37)
  (2R,3S)-3-isopropylmalate = (2S)-2-isopropylmalate [RHEA:32287]
Step 3 of 4: 3-isopropylmalate dehydrogenase (EC 1.1.1.85). Genes: leuB (DY240_08425, A0A418KTA5)
  (2R,3S)-3-isopropylmalate + NAD(+) = 4-methyl-2-oxopentanoate + CO2 + NADH [RHEA:32271]
Step 4 of 4: branched-chain-amino-acid transaminase (EC 2.6.1.42). Genes: DY240_11790 (A0A418KRX1)
  L-isoleucine + 2-oxoglutarate = (S)-3-methyl-2-oxopentanoate + L-glutamate [RHEA:24801]
  L-leucine + 2-oxoglutarate = 4-methyl-2-oxopentanoate + L-glutamate [RHEA:18321]
  L-valine + 2-oxoglutarate = 3-methyl-2-oxobutanoate + L-glutamate [RHEA:24813]
